Pathway: Monobactam biosynthesis - Xanthomonas sontii
KEGG pathway xso00261
Organism: Xanthomonas sontii (Prokaryotes > Bacteria > other Gammaproteobacteria > Xanthomonas)
Projected from a reference pathway through KEGG orthologs, so not all of it need apply to this organism.
Only part of this genome's gene assignments is listed here.
Class: Metabolism > Biosynthesis of other secondary metabolites

[Reactions]
- L-Aspartate => 4-Phospho-L-aspartate. ATP + L-Aspartate <=> ADP + 4-Phospho-L-aspartate (R00480, EC 2.7.2.4). Catalysed by bifunctional aspartokinase / homoserine dehydrogenase 1: thrA (RAB70_14670).
- Sulfate => Adenylyl sulfate. ATP + Sulfate <=> Diphosphate + Adenylyl sulfate (R00529, EC 2.7.7.4). Catalysed by bifunctional enzyme CysN/CysC: cysN (RAB70_08855); sulfate adenylyltransferase subunit 2: cysD (RAB70_08850).
- (2S,4S)-4-Hydroxy-2,3,4,5-tetrahydrodipicolinate => 2,3,4,5-Tetrahydrodipicolinate. 2,3,4,5-Tetrahydrodipicolinate + NAD+ + H2O <=> (2S,4S)-4-Hydroxy-2,3,4,5-tetrahydrodipicolinate + NADH + H+ (R04198, EC 1.17.1.8). Catalysed by 4-hydroxy-tetrahydrodipicolinate reductase: dapB (RAB70_14460).
- (2S,4S)-4-Hydroxy-2,3,4,5-tetrahydrodipicolinate => 2,3,4,5-Tetrahydrodipicolinate. 2,3,4,5-Tetrahydrodipicolinate + NADP+ + H2O <=> (2S,4S)-4-Hydroxy-2,3,4,5-tetrahydrodipicolinate + NADPH + H+ (R04199, EC 1.17.1.8). Catalysed by 4-hydroxy-tetrahydrodipicolinate reductase: dapB.

[Other genes on the map]
- RAB70_17175: aspartate-semialdehyde dehydrogenase [K00133; EC 1.2.1.11]
